L-lysine degradation via saccharopine pathway in Aliiglaciecola lipolytica E3

Class: Amino-acid degradation. Proteins placed by automatic annotation (unreviewed entries).

Sub-pathway: glutaryl-CoA from L-lysine
Step 6 of 6: dihydrolipoyllysine-residue succinyltransferase (EC 2.3.1.61). Genes: sucB (GLIP_1662, K6YSQ0)
  N(6)-[(R)-dihydrolipoyl]-L-lysyl-[protein] + succinyl-CoA = N(6)-[(R)-S(8)-succinyldihydrolipoyl]-L-lysyl-[protein] + CoA [RHEA:15213]
